Pathway: D-Amino acid metabolism - Pannonibacter phragmitetus
KEGG pathway pphr00470
Organism: Pannonibacter phragmitetus (Prokaryotes > Bacteria > Alphaproteobacteria > Pannonibacter)
Projected from a reference pathway through KEGG orthologs, so not all of it need apply to this organism.
Class: Metabolism > Metabolism of other amino acids

Hydroxyproline degradation, trans-4-hydroxy-L-proline => 2-oxoglutarate (module M00948, partly present):
Step 1: Hydroxyproline <=> cis-4-Hydroxy-D-proline (R03296, EC 5.1.1.8). Catalysed by 4-hydroxyproline epimerase: APZ00_24925.
Step 2: cis-4-Hydroxy-D-proline => 1-Pyrroline-4-hydroxy-2-carboxylate. Reaction R11428. No gene is listed for this step.
Step 3: 1-Pyrroline-4-hydroxy-2-carboxylate => 2,5-Dioxopentanoate. 1-Pyrroline-4-hydroxy-2-carboxylate + H2O <=> 2,5-Dioxopentanoate + Ammonia (R02280, EC 3.5.4.22). Catalysed by 1-pyrroline-4-hydroxy-2-carboxylate deaminase: APZ00_24915.
Step 4: 2,5-Dioxopentanoate => 2-Oxoglutarate. 2,5-Dioxopentanoate + NADP+ + H2O <=> 2-Oxoglutarate + NADPH + H+ (R00264, EC 1.2.1.26). Catalysed by 2,5-dioxopentanoate dehydrogenase: APZ00_11920, APZ00_12530.

Further reactions:
D-Ornithine <=> 5-Amino-2-oxopentanoic acid. D-Ornithine + 2-Oxo acid <=> 5-Amino-2-oxopentanoic acid + D-Amino acid (R02459, EC 2.6.1.21). Catalysed by D-alanine transaminase: APZ00_18170.
D-Arginine <=> 5-Guanidino-2-oxopentanoate. D-Arginine + 2-Oxo acid <=> 5-Guanidino-2-oxopentanoate + D-Amino acid (R02924, EC 2.6.1.21). Catalysed by D-alanine transaminase: APZ00_18170.
L-Alanine <=> D-Alanine (R00401, EC 5.1.1.1). Catalysed by alanine racemase: alr (APZ00_19225).
D-Alanine <=> Pyruvate. D-Alanine + 2-Oxoglutarate <=> Pyruvate + D-Glutamate (R01148, EC 2.6.1.21). Catalysed by D-alanine transaminase: APZ00_18170.
D-Alanine => D-Alanyl-D-alanine. ATP + 2 D-Alanine <=> ADP + Orthophosphate + D-Alanyl-D-alanine (R01150, EC 6.3.2.4). Catalysed by D-alanine-D-alanine ligase: APZ00_14385.
D-Alanine <=> Pyruvate. D-Amino acid + Pyruvate <=> 2-Oxo acid + D-Alanine (R01344, EC 2.6.1.21). Catalysed by D-alanine transaminase: APZ00_18170.
L-Aspartate <=> D-Aspartate (R00491, EC 5.1.1.13). Catalysed by aspartate racemase: APZ00_12265.
D-Glutamine => D-Glutamate. D-Glutamine + H2O <=> D-Glutamate + Ammonia (R01579, EC 3.5.1.2). Catalysed by glutaminase: APZ00_06330; phosphoribosylformylglycinamidine synthase subunit PurQ / glutaminase: APZ00_15410.
D-Glutamate => UDP-N-acetylmuramoyl-L-alanyl-D-glutamate. ATP + UDP-N-acetylmuramoyl-L-alanine + D-Glutamate <=> ADP + Orthophosphate + UDP-N-acetylmuramoyl-L-alanyl-D-glutamate (R02783, EC 6.3.2.9). Catalysed by UDP-N-acetylmuramoylalanine--D-glutamate ligase: murD (APZ00_14360).
D-Glutamate => N-Acetyl-D-glutamate. D-Glutamate + Acetyl-CoA <=> N-Acetyl-D-glutamate + CoA (R13096, EC 2.3.1.-). Catalysed by D-glutamate N-acetyltransferase: APZ00_14865.
N-Acetyl-D-glutamate <=> N-Acetyl-L-glutamate (R13097, EC 5.1.1.25). Catalysed by L-Ala-D/L-Glu epimerase / N-acetyl-D-glutamate racemase: APZ00_14860.
L-Glutamate <=> D-Glutamate (R00260, EC 5.1.1.3). Catalysed by glutamate racemase: APZ00_15285.
D-Phenylalanine <=> Phenylpyruvate. D-Phenylalanine + 2-Oxoglutarate <=> Phenylpyruvate + D-Glutamate (R01582, EC 2.6.1.21). Catalysed by D-alanine transaminase: APZ00_18170.
LL-2,6-Diaminoheptanedioate <=> meso-2,6-Diaminoheptanedioate (R02735, EC 5.1.1.7). Catalysed by diaminopimelate epimerase: APZ00_06965.
meso-2,6-Diaminoheptanedioate => L-Lysine. meso-2,6-Diaminoheptanedioate <=> L-Lysine + CO2 (R00451, EC 4.1.1.20). Catalysed by diaminopimelate decarboxylase: APZ00_06785.
D-Lysine => 6-Amino-2-oxohexanoate. D-Lysine + 2-Oxo acid <=> 6-Amino-2-oxohexanoate + D-Amino acid (R02851, EC 2.6.1.21). Catalysed by D-alanine transaminase: APZ00_18170.
